Pathway: ABC transporters - Sinomonas cyclohexanicum
KEGG pathway ccyc02010
Organism: Sinomonas cyclohexanicum (Prokaryotes > Bacteria > Actinomycetota > Sinomonas)
Genes are placed on KEGG's reference pathway by orthology. The organism may not use every step.
Class: Environmental Information Processing > Membrane transport

Interactions and regulation (reference wiring, genes placed by orthology):
- Key: -> activation, -| inhibition, => induced expression, =| repressed expression, --- binding, -+- dissociation, ..> indirect effect, -/- lost interaction, ... state change.
- Orthophosphate is linked to the complex of pstB + SCMU_03410 [pstA] + pstC + SCMU_03390 [pstS] (relation type not given)
- Alkanesulfonate is linked to the complex of ssuB_2/SCMU_31300 [ssuB] + ssuC_2/SCMU_34660 [ssuC] + ssuA_2/SCMU_34650 [ssuA] (relation type not given)
- Lipo-oligosaccharide is linked to SCMU_11950 [nodI] (relation type not given)
- Hemine is linked to SCMU_35300 [hrtB] (relation type not given)
- Fe3+ is linked to the complex of fbpC + SCMU_06280 [afuB] + SCMU_06290 [afuA] (relation type not given)
- Molybdate is linked to the complex of SCMU_04570 [modC] + modB + modA/SCMU_02440 [modA] (relation type not given)
- L-Glutamate is linked to the complex of SCMU_27280 [gluA] + SCMU_27310 [gluD] + SCMU_27300 [gluC] + SCMU_27290 [gluB] (relation type not given)
- Maltose/Maltodextrin is linked to the complex of SCMU_08130 [msmX] + SCMU_08080 [malF] + SCMU_08070 [malE] (relation type not given)
- Betaine/Choline/L-Proline is linked to the complex of SCMU_09110 [proV] + SCMU_09120 [proW] + SCMU_09130 [proX] (relation type not given)
- Betaine/Choline/L-Proline is linked to the complex of SCMU_28010 [opuA] + SCMU_27990 [opuBD] + SCMU_27980 [opuC] (relation type not given)
- Galactose oligosaccharide/Cyclomaltodextrin/Maltodextrin is linked to the complex of SCMU_08130 [msmX] + SCMU_08090 [ganQ] (relation type not given)
- L-Valine/L-Leucine/L-Isoleucine is linked to the complex of SCMU_12280 [livM] + SCMU_12290 [livH] + SCMU_11350 [livK] (relation type not given)
- Melibiose/Raffinose/Isomaltotriose is linked to the complex of SCMU_08130 [msmX] + SCMU_04900 [msmG] + msmF/SCMU_04890 [msmF] + SCMU_00880 [msmE]/SCMU_04880 [msmE] (relation type not given)
- Mannitol/D-Sorbitol is linked to SCMU_08130 [msmX] (relation type not given)
- Sucrose/Maltose/alpha,alpha-Trehalose is linked to SCMU_08130 [msmX] (relation type not given)
- alpha,alpha-Trehalose/Maltose is linked to the complex of SCMU_04210 [thuG] + SCMU_04200 [thuF] + SCMU_04190 [thuE] (relation type not given)
- N-Acetyl-D-glucosamine is linked to SCMU_00860 [ngcG] (relation type not given)
- Glutathione is linked to the complex of SCMU_27570 [gsiD] + SCMU_27580 [gsiC] + SCMU_27590 [gsiB] (relation type not given)
- Cellobiose is linked to SCMU_08130 [msmX] (relation type not given)
- alpha-1,5-L-Arabinobiose/alpha-1,5-L-Arabinotriose/alpha-1,5-L-Arabinotetraose is linked to SCMU_08130 [msmX] (relation type not given)
- Chitobiose is linked to SCMU_08130 [msmX] (relation type not given)
- D-Glucose/D-Mannose is linked to SCMU_08130 [msmX] (relation type not given)
- Adenosine/Inosine/Uridine is linked to the complex of SCMU_12090 [bmpA] + SCMU_12100 [nupA] (relation type not given)
- D-Xylose is linked to the complex of SCMU_05020 [xylH] + SCMU_05030 [xylF] (relation type not given)
- Biotin is linked to the complex of SCMU_20030 [bioN] + SCMU_20040 [bioM] + SCMU_20050 [bioY] (relation type not given)
- Erythritol is linked to the complex of SCMU_39210 [eryE] + SCMU_39220 [eryF] + SCMU_39230 [eryG] (relation type not given)
- Biotin is linked to the complex of SCMU_18770 [ecfT] + SCMU_20050 [bioY] (relation type not given)
- sn-Glycerol 3-phosphate is linked to the complex of SCMU_29810 [ugpE] + SCMU_29800 [ugpA] + SCMU_29820 [ugpB] (relation type not given)

Genes:
- SCMU_12290: hypothetical protein [K01997]
- SCMU_12280: hypothetical protein [K01998]
- SCMU_11350: branched-chain amino acid ABC transporter substrate-binding protein [K01999]
- SCMU_09110: hypothetical protein [K02000; EC 7.6.2.9]
- SCMU_09120: glycine betaine/proline transport system permease protein [K02001]
- SCMU_09130: glycine betaine/proline transport system substrate-binding protein [K02002]
- fbpC (SCMU_06270): Fe(3+) ions import ATP-binding protein FbpC [K02010; EC 7.2.2.7]
- SCMU_06280: iron(III) transport system permease protein [K02011]
- SCMU_06290: iron(III) transport system substrate-binding protein [K02012]
- SCMU_04570: molybdenum ABC transporter ATP-binding protein [K02017; EC 7.3.2.5]
- modB (SCMU_04560): molybdate transport system permease protein [K02018]
- SCMU_02440: molybdate transport system substrate-binding protein [K02020]
- modA (SCMU_04550): molybdate transport system substrate-binding protein [K02020]
- pstB (SCMU_03420): phosphate import ATP-binding protein PstB [K02036; EC 7.3.2.1]
- pstC (SCMU_03400): phosphate transport system permease protein [K02037]
- SCMU_03410: phosphate transport system permease protein [K02038]
- SCMU_03390: phosphate transport system substrate-binding protein [K02040]
- SCMU_20050: biotin transport system substrate-specific component [K03523]
- SCMU_29820: sn-glycerol 3-phosphate transport system substrate-binding protein [K05813]
- SCMU_29800: sn-glycerol 3-phosphate transport system permease protein [K05814]
- SCMU_29810: sn-glycerol 3-phosphate transport system permease protein [K05815]
- SCMU_27980: osmoprotectant transport system substrate-binding protein [K05845]
- SCMU_27990: ABC transporter permease [K05846]
- SCMU_28010: proline/glycine betaine ABC transporter ATP-binding protein [K05847; EC 7.6.2.9]
- rbsD (SCMU_39170): D-ribose pyranase [K06726; EC 5.4.99.62]
- SCMU_12090: basic membrane protein A and related proteins [K07335]
- SCMU_11950: lipooligosaccharide transport system ATP-binding protein [K09695]
- SCMU_25820: cell division transport system permease protein [K09811]
- SCMU_25830: cell division transport system ATP-binding protein [K09812]
- SCMU_35300: hemin transport system permease protein [K09813]
- SCMU_27290: glutamate transport system substrate-binding protein [K10005]
- SCMU_27300: glutamate transport system permease protein [K10006]
- SCMU_27310: glutamate transport system permease protein [K10007]
- SCMU_27280: ABC transporter ATP-binding protein [K10008; EC 7.4.2.1]
- SCMU_08070: maltose/maltodextrin transport system substrate-binding protein [K10108]
- SCMU_08080: maltose/maltodextrin transport system permease protein [K10109]
- SCMU_08130: multiple sugar transport system ATP-binding protein [K10112; EC 7.5.2.-]
- SCMU_00880: ABC transporter substrate-binding protein [K10117]
- SCMU_04880: sugar ABC transporter substrate-binding protein [K10117]
- msmF (SCMU_00870): raffinose/stachyose/melibiose transport system permease protein [K10118]
- SCMU_04890: raffinose/stachyose/melibiose transport system permease protein [K10118]
- SCMU_04900: raffinose/stachyose/melibiose transport system permease protein [K10119]
- SCMU_00860: N-acetylglucosamine transport system permease protein [K10202]
- SCMU_04190: trehalose/maltose transport system substrate-binding protein [K10236]
- SCMU_04200: trehalose/maltose transport system permease protein [K10237]
- SCMU_04210: trehalose/maltose transport system permease protein [K10238]
- SCMU_05030: D-xylose transport system substrate-binding protein [K10543]
- SCMU_05020: hypothetical protein [K10544, K10545; EC 7.5.2.10]
- SCMU_11770: putative multiple sugar transport system substrate-binding protein [K10546]
- SCMU_11780: putative multiple sugar transport system permease protein [K10547]
- SCMU_11790: putative multiple sugar transport system ATP-binding protein [K10548; EC 7.5.2.-]
- SCMU_27590: glutathione transport system substrate-binding protein [K13889]
- SCMU_27580: glutathione transport system permease protein [K13890]
- SCMU_27570: glutathione transport system permease protein [K13891]
- ssuA_2 (SCMU_31310): sulfonate ABC transporter substrate-binding protein [K15553]
- SCMU_34650: sulfonate transport system substrate-binding protein [K15553]
- ssuC_2 (SCMU_31290): sulfate ABC transporter permease [K15554]
- SCMU_34660: sulfonate transport system permease protein [K15554]
- SCMU_31300: ABC transporter ATP-binding protein [K15555; EC 7.6.2.14]
- ssuB_2 (SCMU_34670): mannosyltransferase [K15555; EC 7.6.2.14]
- SCMU_08090: arabinogalactan oligomer / maltooligosaccharide transport system permease protein [K15772]
- SCMU_18510: ATP-binding cassette, subfamily C, bacterial CydCD [K16014]
- SCMU_20030: biotin transport system permease protein [K16783]
- SCMU_20040: biotin transport system ATP-binding protein [K16784; EC 7.6.2.-]
- SCMU_18770: hypothetical protein [K16785]
- SCMU_39230: erythritol transport system substrate-binding protein [K17202]
- SCMU_39220: erythritol transport system permease protein [K17203]
- SCMU_39210: erythritol transport system ATP-binding protein [K17204]
- SCMU_09820: ATP-binding cassette, subfamily B, multidrug efflux pump [K18887]
- SCMU_09840: ATP-binding cassette, subfamily B, multidrug efflux pump [K18888]
- SCMU_12100: general nucleoside transport system ATP-binding protein [K23537]
